Fatty acid elongation in Trichinella spiralis
Subsystem of Path2Models BMID000000140484, a genome-scale metabolic model of Trichinella spiralis. It holds 30 reactions and 16 genes.
The model assigns no subsystems; reactions are grouped by the KEGG pathway of their KEGG reaction, so a group may be only a fragment of its pathway. Arrows are two-way because the pipeline did not curate directions.

reaction | equation | compartment | EC | gene rule | PMID
hexadecanoyl-CoA:NADP+ trans-2-oxidoreductase | H(+) + (E)-hexadec-2-enoyl-CoA + NADPH <=> NADP(+) + palmitoyl-CoA | intracellular | 1.3.1.38, 1.3.1.8 | Tsp_03549 or Tsp_07030 or Tsp_04159 or Tsp_10283 | -
trans-Tetradec-2-enoyl-CoA reductase | H(+) + NADPH + trans-tetradec-2-enoyl-CoA <=> myristoyl-CoA(4-) + NADP(+) | intracellular | 1.3.1.38, 1.3.1.8 | Tsp_03549 or Tsp_07030 or Tsp_04159 or Tsp_10283 | -
trans-Dodec-2-enoyl-CoA reductase | H(+) + NADPH + trans-dodec-2-enoyl-CoA(4-) <=> lauroyl-CoA(4-) + NADP(+) | intracellular | 1.3.1.38, 1.3.1.8 | Tsp_03549 or Tsp_07030 or Tsp_04159 | -
Lauroyl-CoA:acetyl-CoA C-acyltransferase | CoA + 3-oxotetradecanoyl-CoA <=> acetyl-CoA(4-) + lauroyl-CoA(4-) | intracellular | 2.3.1.155, 2.3.1.16, 2.3.1.9 | Tsp_08803 or Tsp_10878 | -
myristoyl-CoA:acetylCoA C-myristoyltransferase | CoA + 3-oxopalmitoyl-CoA(4-) <=> acetyl-CoA(4-) + myristoyl-CoA(4-) | intracellular | 2.3.1.155, 2.3.1.16, 2.3.1.9 | Tsp_08803 or Tsp_10878 | -
Decanoyl-CoA:acetyl-CoA C-acyltransferase | CoA + 3-oxolauroyl-CoA <=> acetyl-CoA(4-) + decanoyl-CoA | intracellular | 2.3.1.155, 2.3.1.16, 2.3.1.9 | Tsp_08803 or Tsp_10878 | -
Octanoyl-CoA:acetyl-CoA C-acyltransferase | CoA + 3-oxodecanoyl-CoA <=> acetyl-CoA(4-) + octanoyl-CoA(4-) | intracellular | 2.3.1.155, 2.3.1.16, 2.3.1.9 | Tsp_08803 or Tsp_10878 | -
Hexanoyl-CoA:acetyl-CoA C-acyltransferase | CoA + 3-oxooctanoyl-CoA <=> acetyl-CoA(4-) + hexanoyl-CoA | intracellular | 2.3.1.155, 2.3.1.16, 2.3.1.9 | Tsp_08803 or Tsp_10878 | -
butanoyl-CoA:acetyl-CoA C-butanoyltransferase | CoA + 3-oxohexanoyl-CoA <=> acetyl-CoA(4-) + butanoyl-CoA | intracellular | 2.3.1.155, 2.3.1.16, 2.3.1.9 | Tsp_08803 or Tsp_10878 or Tsp_06165 | -
Acyl-CoA:acetyl-CoA C-acyltransferase | CoA + 3-oxo-fatty acyl-CoA <=> acetyl-CoA(4-) + acyl-CoA | intracellular | 2.3.1.16 | Tsp_08803 or Tsp_10878 | -
acyl-CoA:NADP+ 2-oxidoreductase | H(+) + trans-2,3-didehydroacyl-CoA + NADPH <=> acyl-CoA + NADP(+) | intracellular | 1.3.1.37, 1.3.1.38, 1.3.1.8, 1.3.1.93 | Tsp_07269 or Tsp_03549 or Tsp_07030 | -
trans-Dec-2-enoyl-CoA reductase | H(+) + trans-dec-2-enoyl-CoA + NADPH <=> decanoyl-CoA + NADP(+) | intracellular | 1.3.1.38, 1.3.1.8 | Tsp_03549 or Tsp_07030 or Tsp_04159 | -
trans-Oct-2-enoyl-CoA reductase | H(+) + NADPH + trans-oct-2-enoyl-CoA <=> octanoyl-CoA(4-) + NADP(+) | intracellular | 1.3.1.38, 1.3.1.8 | Tsp_03549 or Tsp_07030 or Tsp_04159 | -
trans-Hex-2-enoyl-CoA reductase | H(+) + NADPH + trans-hex-2-enoyl-CoA <=> NADP(+) + hexanoyl-CoA | intracellular | 1.3.1.38, 1.3.1.8 | Tsp_03549 or Tsp_07030 or Tsp_04159 or Tsp_04649 | -
(3R)-3-Hydroxyacyl-CoA:NADP+ oxidoreductase | H(+) + NADPH + 3-oxo-fatty acyl-CoA <=> NADP(+) + (R)-3-hydroxyacyl-CoA | intracellular | 1.1.1.330, 1.1.1.36 | Tsp_02573 | -
Palmitoyl-CoA hydrolase | H2O + palmitoyl-CoA <=> H(+) + palmitate + CoA | intracellular | 3.1.2.2, 3.1.2.22 | Tsp_00608 or Tsp_03822 or Tsp_06708 | -
(S)-3-Hydroxyhexadecanoyl-CoA hydro-lyase | H2O + (E)-hexadec-2-enoyl-CoA <=> (S)-3-hydroxypalmitoyl-CoA | intracellular | 4.2.1.17, 4.2.1.74 | Tsp_06325 or Tsp_09991 | -
(S)-3-Hydroxyhexadecanoyl-CoA:NAD+ oxidoreductase | H(+) + NADH(2-) + 3-oxopalmitoyl-CoA(4-) <=> NAD(+) + (S)-3-hydroxypalmitoyl-CoA | intracellular | 1.1.1.211, 1.1.1.35 | Tsp_09991 or Tsp_06158 | -
(S)-3-Hydroxytetradecanoyl-CoA:NAD+ oxidoreductase | H(+) + NADH(2-) + 3-oxotetradecanoyl-CoA <=> (S)-3-hydroxytetradecanoyl-CoA + NAD(+) | intracellular | 1.1.1.211, 1.1.1.35 | Tsp_09991 or Tsp_06158 | -
(S)-3-Hydroxytetradecanoyl-CoA hydro-lyase | H2O + trans-tetradec-2-enoyl-CoA <=> (S)-3-hydroxytetradecanoyl-CoA | intracellular | 4.2.1.17, 4.2.1.74 | Tsp_06325 or Tsp_09991 | -
(S)-3-hydroxydodecanoyl-CoA:NAD+ oxidoreductase | H(+) + NADH(2-) + 3-oxolauroyl-CoA <=> (S)-3-hydroxylauroyl-CoA + NAD(+) | intracellular | 1.1.1.211, 1.1.1.35 | Tsp_09991 or Tsp_06158 | -
(S)-3-Hydroxydodecanoyl-CoA hydro-lyase | H2O + trans-dodec-2-enoyl-CoA(4-) <=> (S)-3-hydroxylauroyl-CoA | intracellular | 4.2.1.17, 4.2.1.74 | Tsp_06325 or Tsp_09991 | -
(S)-hydroxydecanoyl-CoA:NAD+ oxidoreductase | H(+) + NADH(2-) + 3-oxodecanoyl-CoA <=> (S)-3-hydroxydecanoyl-CoA + NAD(+) | intracellular | 1.1.1.211, 1.1.1.35 | Tsp_09991 or Tsp_06158 | -
(S)-Hydroxydecanoyl-CoA hydro-lyase | H2O + trans-dec-2-enoyl-CoA <=> (S)-3-hydroxydecanoyl-CoA | intracellular | 4.2.1.17, 4.2.1.74 | Tsp_06325 or Tsp_09991 | -
(S)-hydroxyoctanoyl-CoA:NAD+ oxidoreductase | H(+) + NADH(2-) + 3-oxooctanoyl-CoA <=> (S)-3-hydroxyoctanoyl-CoA + NAD(+) | intracellular | 1.1.1.211, 1.1.1.35 | Tsp_09991 or Tsp_06158 | -
(S)-Hydroxyoctanoyl-CoA hydro-lyase | H2O + trans-oct-2-enoyl-CoA <=> (S)-3-hydroxyoctanoyl-CoA | intracellular | 4.2.1.17, 4.2.1.74 | Tsp_06325 or Tsp_09991 | -
(S)-hydroxyhexanoyl-CoA:NAD+ oxidoreductase | H(+) + NADH(2-) + 3-oxohexanoyl-CoA <=> (S)-3-hydroxyhexanoyl-CoA + NAD(+) | intracellular | 1.1.1.211, 1.1.1.35 | Tsp_09991 or Tsp_06158 | -
(S)-Hydroxyhexanoyl-CoA hydro-lyase | H2O + trans-hex-2-enoyl-CoA <=> (S)-3-hydroxyhexanoyl-CoA | intracellular | 4.2.1.-, 4.2.1.17, 4.2.1.74 | Tsp_06325 or Tsp_09991 | -
(3S)-3-Hydroxyacyl-CoA:NAD+ oxidoreductase | H(+) + NADH(2-) + 3-oxo-fatty acyl-CoA <=> NAD(+) + (S)-3-hydroxyacyl-CoA | intracellular | 1.1.1.211, 1.1.1.35 | Tsp_06158 or Tsp_09991 | -
(3S)-3-Hydroxyacyl-CoA hydro-lyase | H2O + trans-2,3-didehydroacyl-CoA <=> (S)-3-hydroxyacyl-CoA | intracellular | 4.2.1.134, 4.2.1.17, 4.2.1.74 | Tsp_06325 or Tsp_09991 | -